Pentose phosphate pathway in Sutterella seckii
Subsystem of 1944635.3 (emmamglass/ProbioticsAndWomensHealth), a genome-scale metabolic model of Sutterella seckii. It holds 13 reactions and 14 genes.
The model file names no subsystems; reactions are grouped by the subsystem or pathway that their identifiers have in BiGG, VMH, KEGG or MetaCyc, so a group may be only a fragment of its pathway.
Identifiers like sutk:FG381_03525 are KEGG genes, often of other species, which seem to stand in for this genome's matching genes.

1. Ribokinase, EC 2.7.1.15
   ATP + D-Ribose <-> ADP + H+ + ribose-5-phosphate  (cytosol)
   Genes: sutk:FG381_03525 or psee:FRP1_20565

2. 5-phosphoribose pyrophosphorylase, EC 2.7.6.1
   ATP + ribose-5-phosphate <-> AMP + H+ + PRPP  (cytosol)
   Genes: sutk:FG381_07430

3. 5-phosphoribose isomerase, EC 5.3.1.6
   ribose-5-phosphate <-> D-Ribulose5-phosphate  (cytosol)
   Genes: sutk:FG381_09880 or pcay:FRD00_24375

4. Erythrose-4-Phosphate Epimerase, EC 5.1.3.1
   D-Ribulose5-phosphate <-> D-Xylulose5-phosphate  (cytosol)
   Genes: sutk:FG381_08725

5. Transketolase, EC 2.2.1.1
   alpha-D-Ribose 5-phosphate + D-Xylulose5-phosphate <-> Sedoheptulose7-phosphate + Glyceraldehyde3-phosphate  (cytosol)
   Genes: sutk:FG381_09355

6. D-Fructose 6-phosphate:D-glyceraldehyde-3-phosphate glycolaldehyde transferase, EC 2.2.1.1
   D-Xylulose5-phosphate + D-Erythrose4-phosphate <-> Glyceraldehyde3-phosphate + 6-O-phosphonato-beta-D-fructofuranose  (cytosol)
   Genes: sutk:FG381_09355

7. Phosphogluconate Dehydrogenase (Decarboxylating), EC 1.1.1.351, 1.1.1.44
   6-Phospho-D-gluconate + NADP <-> NADPH + CO2 + D-Ribulose5-phosphate  (cytosol)
   Genes: snu:SPNA45_01674

8. Deoxyribokinase, EC 2.7.1.15
   deoxyribose-5-phosphate + ADP + H+ <-> Thyminose + ATP  (cytosol)
   Genes: sutk:FG381_03525 or psee:FRP1_20565

9. 2-amino-2-deoxy-D-gluconate ammonia-lyase, EC 4.3.1.9
   Glucosaminate -> NH3 + 2-keto-3-deoxygluconate  (cytosol)
   Genes: sutk:FG381_06245

10. ATP:2-dehydro-3-deoxy-D-gluconate 6-phosphotransferase, EC 2.7.1.45
   ATP + 2-keto-3-deoxygluconate <-> 2-Dehydro-3-deoxy-D-galactonate 6-phosphate + ADP + H+  (cytosol)
   Genes: llp:GH975_03455

11. glyceraldehyde ferredoxin oxidoreductase, EC 1.2.7.5
   H2O + D-Glyceraldehyde + Oxidizedferredoxin <-> 3 H+ + Glycerate + Reducedferredoxin  (cytosol)
   Genes: aeq:AEQU_0393

12. ATP:(R)-glycerate 2-phosphotransferase, EC 2.7.1.-, 2.7.1.165, 2.7.1.31
   ATP + Glycerate <-> ADP + H+ + 2-Phospho-D-glycerate  (cytosol)
   Genes: sutk:FG381_01720

13. Phosphoglucomutase, EC 5.4.2.2, 5.4.2.7
   Ribose 1-phosphate <-> alpha-D-Ribose 5-phosphate  (cytosol)
   Genes: sutk:FG381_07145 or salx:SALLE_v1c03860

Genes: sutk:FG381_03525, psee:FRP1_20565, sutk:FG381_08725, llp:GH975_03455, sutk:FG381_07430, sutk:FG381_06245, aeq:AEQU_0393, sutk:FG381_09880, pcay:FRD00_24375, snu:SPNA45_01674, sutk:FG381_09355, sutk:FG381_01720, sutk:FG381_07145, salx:SALLE_v1c03860